One subsystem of Gut microbiome atlas model msp_1823, a genome-scale metabolic model of unclassified Sutterella (metagenomic species pangenome msp_1823): 16 reactions.
The model file names no subsystems; reactions are grouped by the subsystem or pathway that their identifiers have in BiGG, VMH, KEGG or MetaCyc, so a group may be only a fragment of its pathway.

- CoA + L-2-Amino-acetoacetate -> Acetyl-CoA + Glycine in the cytosol. Succinyl-CoA:glycine C-succinyl-transferase(decarboxylating) (EC 2.3.1.29, 2.3.1.37), no gene assigned.
- Glyoxalate + L-Serine <-> Glycine + Hydroxypyruvate in the cytosol. L-Serine:glyoxylate aminotransferase (EC 2.6.1.45), no gene assigned.
- Glycine + Acetaldehyde -> L-Threonine in the cytosol. L-Threonine acetaldehyde-lyase (EC 4.1.2.5), no gene assigned.
- H2O + Glycine + 5-10-Methylenetetrahydrofolate <-> L-Serine + Tetrahydrofolate in the cytosol. 5,10-Methylenetetrahydrofolate:glycine hydroxymethyltransferase (EC 2.1.2.1), no gene assigned.
- L-Serine -> NH3 + Pyruvate in the cytosol. L-serine ammonia-lyase (EC 4.2.1.13, 4.3.1.15, 4.3.1.17, 4.3.1.19), no gene assigned.
- L-Serine + Indoleglycerol phosphate -> H2O + L-Tryptophan + Glyceraldehyde3-phosphate in the cytosol. L-Serine hydro-lyase (adding indoleglycerol-phosphate) (EC 4.2.1.20), no gene assigned.
- L-Serine + CDP-diacylglycerol -> CMP + H+ + ps_BS in the cytosol. CDPdiacylglycerol:L-serine 3-O-phosphatidyltransferase (EC 2.7.8.8), no gene assigned.
- NADH + H+ + Hydroxypyruvate -> NAD + Glycerate in the cytosol. D-Glycerate:NADP+ 2-oxidoreductase (EC 1.1.1.26, 1.1.1.29, 1.1.1.81), no gene assigned.
- ATP + L-Aspartate + H+ <-> ADP + 4-Phospho-L-aspartate in the cytosol. ATP:L-aspartate 4-phosphotransferase (EC 2.7.2.4), no gene assigned.
- NADP + Phosphate + L-Aspartate4-semialdehyde <-> NADPH + 4-Phospho-L-aspartate in the cytosol. L-Aspartate-4-semialdehyde:NADP+ oxidoreductase (phosphorylating) (EC 1.2.1.11), no gene assigned.
- H2O + phosphoserine -> Phosphate + L-Serine + H+ in the cytosol. L-O-Phosphoserine phosphohydrolase (EC 3.1.3.3), no gene assigned.
- H2O + Cystathionine <-> NH3 + L-Cysteine + 2-Oxobutyrate in the cytosol. L-Cystathionine Lysteine-lyase (deaminating) (EC 4.4.1.1), no gene assigned.
- H2O + O-Phospho-L-homoserine -> Phosphate + H+ + L-Threonine in the cytosol. O-Phospho-L-homoserine phospho-lyase (adding water) (EC 4.2.3.1, 4.2.99.2), no gene assigned.
- 2-Oxoglutarate + phosphoserine <-> L-Glutamate + 3-Phosphonooxypyruvate in the cytosol. 3-Phosphoserine:2-oxoglutarate aminotransferase (EC 2.6.1.52), no gene assigned.
- NADH + H+ + 3-Phosphonooxypyruvate -> NAD + 3-Phosphoglycerate in the cytosol. 3-Phospho-D-glycerate:NAD+ 2-oxidoreductase (EC 1.1.1.95), no gene assigned.
- L-Allothreonine -> Glycine + Acetaldehyde in the cytosol. L-Allothreonine acetaldehyde-lyase (EC 4.1.2.5), no gene assigned.

Subsystem: Glycine, serine and threonine metabolism